# Protein translocation > nucleus > nucleocytoplasmic transport > nuclear pore complex (NPC) > central subcomplex > nucleoporin (NUP35)

Organism: Eragrostis curvula
Source: MapMan bin assignment (PLAZA 5.0)

Genes assigned to this bin (4):
EJB05_36763, EJB05_32462, EJB05_36775, EJB05_32453

Identifier: 23.5.1.1.6.5
Parent bin: Protein translocation > nucleus > nucleocytoplasmic transport > nuclear pore complex (NPC) > central subcomplex
